Organism: Companilactobacillus heilongjiangensis. Proteins placed by automatic annotation (unreviewed entries).

Sub-pathway: (S)-tetrahydrodipicolinate from L-aspartate
Step 1 of 4: aspartate kinase (EC 2.7.2.4). Genes: JP39_02185 (A0A0K2LAJ0), JP39_07715 (A0A0K2LDK2)
  L-aspartate + ATP = 4-phospho-L-aspartate + ADP [RHEA:23776]
Step 2 of 4: aspartate-semialdehyde dehydrogenase (EC 1.2.1.11). Genes: asd (JP39_07670, A0A0K2LD69)
  L-aspartate 4-semialdehyde + phosphate + NADP(+) = 4-phospho-L-aspartate + NADPH + H(+) [RHEA:24284]
Step 3 of 4: 4-hydroxy-tetrahydrodipicolinate synthase (EC 4.3.3.7). Genes: dapA (JP39_07690, A0A0K2LDJ8)
  L-aspartate 4-semialdehyde + pyruvate = (2S,4S)-4-hydroxy-2,3,4,5-tetrahydrodipicolinate + H2O + H(+) [RHEA:34171]
Step 4 of 4: 4-hydroxy-tetrahydrodipicolinate reductase (EC 1.17.1.8). Genes: dapB (JP39_07685, A0A0K2LD71)
  (S)-2,3,4,5-tetrahydrodipicolinate + NAD(+) + H2O = (2S,4S)-4-hydroxy-2,3,4,5-tetrahydrodipicolinate + NADH + H(+) [RHEA:35323]
  (S)-2,3,4,5-tetrahydrodipicolinate + NADP(+) + H2O = (2S,4S)-4-hydroxy-2,3,4,5-tetrahydrodipicolinate + NADPH + H(+) [RHEA:35331]

Sub-pathway: LL-2,6-diaminopimelate from (S)-tetrahydrodipicolinate (acetylase route)
Step 1 of 3: tetrahydrodipicolinate N-acetyltransferase (EC 2.3.1.89). Genes: dapH (JP39_07700, A0A0K2LDB3)
  (S)-2,3,4,5-tetrahydrodipicolinate + acetyl-CoA + H2O = L-2-acetamido-6-oxoheptanedioate + CoA [RHEA:13085]
Step 3 of 3: N-acetyldiaminopimelate deacetylase (EC 3.5.1.47). Genes: JP39_07695 (A0A0K2LD76)
  N-acetyl-(2S,6S)-2,6-diaminopimelate + H2O = (2S,6S)-2,6-diaminopimelate + acetate [RHEA:20405]

Sub-pathway: DL-2,6-diaminopimelate from LL-2,6-diaminopimelate
Step 1 of 1: diaminopimelate epimerase (EC 5.1.1.7). Genes: dapF (JP39_07720, A0A0K2LD81)
  (2S,6S)-2,6-diaminopimelate = meso-2,6-diaminopimelate [RHEA:15393]

Sub-pathway: L-lysine from DL-2,6-diaminopimelate
Step 1 of 1: diaminopimelate decarboxylase (EC 4.1.1.20). Genes: lysA (JP39_07705, A0A0K2LD77)
  meso-2,6-diaminopimelate + H(+) = L-lysine + CO2 [RHEA:15101]

Pathway: L-lysine biosynthesis via DAP pathway (amino-acid biosynthesis) in Companilactobacillus heilongjiangensis.
